Glycerol degradation via glycerol kinase pathway in Testicularia cyperi

Class: Polyol metabolism. Proteins placed by automatic annotation (unreviewed entries).

Other members. Genes: BCV70DRAFT_233302 (A0A317XJK5)
